Organism: Brassica oleracea
Source: MapMan bin assignment (PLAZA 5.0)

COG complex (15):
BolC9t58909H, BolC2t09153H, BolC6t38908H, BolC3t13385H, BolC5t31821H, BolC3t13508H, BolC9t56951H, BolC6t39222H, BolC2t06498H, BolC2t08183H, BolC1t01943H, BolC3t16136H, BolC3t13123H, BolC7t45874H, BolC6t39799H

DSL1 complex (6):
BolC3t19490H BolC7t44866H BolC3t14542H BolC4t22028H BolC4t23215H BolC5t29414H

MapMan bin: Vesicle trafficking > Golgi-ER retrograde trafficking > vesicle tethering
Identifier: 22.2.3
Parent bin: Vesicle trafficking > Golgi-ER retrograde trafficking
Child terms with annotated genes: Vesicle trafficking > Golgi-ER retrograde trafficking > vesicle tethering > COG tethering complex (15); Vesicle trafficking > Golgi-ER retrograde trafficking > vesicle tethering > DSL1 tethering complex (6)
